Other glycan degradation - Brucella pseudogrignonensis
KEGG pathway ops00511
Organism: Brucella pseudogrignonensis (Prokaryotes > Bacteria > Alphaproteobacteria > Brucella)
Genes are placed on KEGG's reference pathway by orthology. The organism may not use every step.
Class: Metabolism > Glycan biosynthesis and metabolism

## Genes
- A8A54_10575: beta-N-acetylhexosaminidase [K12373; EC 3.2.1.52]
